Organism: Carica papaya
Source: MapMan bin assignment (PLAZA 5.0)

Genes assigned to this bin (3):
- Cpa.g.sc2443.2
- Cpa.g.sc390.3
- Cpa.g.sc92.120

MapMan bin: Secondary metabolism > phenolics > p-coumaroyl-CoA biosynthesis > phenylalanine ammonia lyase activity > phenylalanine ammonia lyase (PAL)
Identifier: 9.2.1.1.1
Parent bin: Secondary metabolism > phenolics > p-coumaroyl-CoA biosynthesis > phenylalanine ammonia lyase activity
